Malonyl-CoA biosynthesis in Micromonospora inositola

Class: Lipid metabolism. Proteins placed by automatic annotation (unreviewed entries).

Sub-pathway: malonyl-CoA from acetyl-CoA
Step 1 of 1: acetyl-CoA carboxytransferase (EC 2.1.3.15). Genes: accA (GA0070613_4333, A0A1C5JBI3), GA0070613_6425 (A0A1C5K5A8)
  N(6)-carboxybiotinyl-L-lysyl-[protein] + acetyl-CoA = N(6)-biotinyl-L-lysyl-[protein] + malonyl-CoA [RHEA:54728]
